XMP biosynthesis via salvage pathway in Lentibacillus amyloliquefaciens

Class: Purine metabolism. Proteins placed by automatic annotation (unreviewed entries).

Sub-pathway: XMP from xanthine
Step 1 of 1: xanthine phosphoribosyltransferase (EC 2.4.2.22). Genes: xpt (AOX59_07445, A0A0U4ED22)
  XMP + diphosphate = xanthine + 5-phospho-alpha-D-ribose 1-diphosphate [RHEA:10800]
